CMP-3-deoxy-D-manno-octulosonate biosynthesis in Rhizobium album

Class: Nucleotide-sugar biosynthesis. Proteins placed by automatic annotation (unreviewed entries).

Sub-pathway: CMP-3-deoxy-D-manno-octulosonate from 3-deoxy-D-manno-octulosonate and CTP
Step 1 of 1: 3-deoxy-manno-octulosonate cytidylyltransferase (EC 2.7.7.38). Genes: kdsB (DEM27_12800, A0A2U2DSN2)
  3-deoxy-alpha-D-manno-oct-2-ulosonate + CTP = CMP-3-deoxy-beta-D-manno-octulosonate + diphosphate [RHEA:23448]
